Organism: Circaetus pectoralis. Proteins placed by automatic annotation (unreviewed entries).

Other members. Genes: Dlst (CIRPEC_R04986, A0A7L3ZL04)

Pathway: L-lysine degradation via saccharopine pathway (amino-acid degradation) in Circaetus pectoralis.
